A KEGG organism pathway
Organism: Sinocyclocheilus anshuiensis (Eukaryotes > Animals > Fishes > Cypriniformes)
Derived from the reference map by orthology, which does not show that the pathway is active here.

Reaction sequence 1:
Step 1: Palmitoyl-CoA => 3-Dehydrosphinganine. Palmitoyl-CoA + L-Serine <=> 3-Dehydrosphinganine + CoA + CO2 (R01281, EC 2.3.1.50). Catalysed by serine palmitoyltransferase: 107654988, 107662183, 107662809, 107668619, 107680801, 107681046, 107683465, 107702586.
Step 2: 3-Dehydrosphinganine => Sphinganine. Sphinganine + NADP+ <=> 3-Dehydrosphinganine + NADPH + H+ (R02978, EC 1.1.1.102). Catalysed by 3-dehydrosphinganine reductase: 107671756, 107681813.
Step 3: Sphinganine => Dihydroceramide. Acyl-CoA + Sphinganine <=> CoA + Dihydroceramide (R06517, EC 2.3.1.291, 2.3.1.297, 2.3.1.298, 2.3.1.299). Catalysed by sphingoid base N-stearoyltransferase: 107698599, 107702637; sphingoid base N-palmitoyltransferase: 107677898, 107694004, 107698577; very-long-chain ceramide synthase: 107660386, 107678801, 107688996, 107689165, 107693338, 107696307, 107702624; very-long-chain ceramide synthase / ultra-long-chain ceramide synthase: 107662258, 107662883, 107686553, 107692405.
Step 4: Dihydroceramide => N-Acylsphingosine. Dihydroceramide + 2 Ferrocytochrome b5 + Oxygen + 2 H+ <=> N-Acylsphingosine + 2 Ferricytochrome b5 + 2 H2O (R06519, EC 1.14.19.17). Catalysed by sphingolipid 4-desaturase/C4-monooxygenase: 107674056, 107697737, degs1 (107699139), 107705009.
Step 5: N-Acylsphingosine => Sphingosine. N-Acylsphingosine + H2O <=> Fatty acid + Sphingosine (R01494, EC 3.5.1.23). Catalysed by alkaline ceramidase: 107675399, 107676796, acer2 (107691831), 107695229, 107695230; acid ceramidase: asah1b (107656476), asah1a (107658019), 107661433, 107702269; neutral ceramidase: asah2 (107653956).

Reaction sequence 2:
Step 1: N-Acylsphingosine => Glucosylceramide. UDP-glucose + N-Acylsphingosine <=> UDP + Glucosylceramide (R01497, EC 2.4.1.80). Catalysed by ceramide glucosyltransferase: ugcg (107658668), 107685163.
Step 2: Glucosylceramide => Lactosylceramide. Glucosylceramide + UDP-alpha-D-galactose <=> Lactosylceramide + UDP (R03354, EC 2.4.1.274). Catalysed by beta-1,4-galactosyltransferase 6: 107656727, b4galt6 (107687169); beta-1,4-galactosyltransferase 5: 107656676, 107684873.

Reaction sequence 3:
Step 1: Sphingosine => Sphingosine 1-phosphate. Sphingosine + ATP <=> Sphingosine 1-phosphate + ADP (R01926, EC 2.7.1.91). Catalysed by sphingosine kinase: 107677335, 107696311, 107700765, sphk1 (107702984), 107704932.
Step 2: Sphingosine 1-phosphate => Ethanolamine phosphate. Sphingosine 1-phosphate <=> Ethanolamine phosphate + Hexadecenal (R06516, EC 4.1.2.27). Catalysed by sphinganine-1-phosphate aldolase: 107655444, 107666355.

Reaction sequence 4:
Step 1: N-Acylsphingosine => Galactosylceramide. UDP-alpha-D-galactose + N-Acylsphingosine <=> UDP + Galactosylceramide (R01500, EC 2.4.1.47). Catalysed by ceramide galactosyltransferase: 107656191, 107702381.
Step 2: Galactosylceramide => Sulfatide. 3'-Phosphoadenylyl sulfate + Galactosylceramide <=> Adenosine 3',5'-bisphosphate + Sulfatide (R04017, EC 2.8.2.11). Catalysed by galactosylceramide sulfotransferase: 107653284, 107653765, 107668734, 107677333, 107692021, 107696343.
Step 3: New starting compound: 1-Alkyl-2-acylglycerol => Galactosyl-1-alkyl-2-acylglycerol. 1-Alkyl-2-acylglycerol + UDP-alpha-D-galactose <=> Galactosyl-1-alkyl-2-acylglycerol + UDP (R10804, EC 2.4.1.47). Catalysed by ceramide galactosyltransferase: 107656191, 107702381.
Step 4: Galactosyl-1-alkyl-2-acylglycerol => Seminolipid. 3'-Phosphoadenylyl sulfate + Galactosyl-1-alkyl-2-acylglycerol <=> Adenosine 3',5'-bisphosphate + Seminolipid (R10805, EC 2.8.2.11). Catalysed by galactosylceramide sulfotransferase: 107653284, 107653765, 107668734, 107677333, 107692021, 107696343.

Further reactions:
  Dihydroceramide => Sphinganine. Dihydroceramide + H2O <=> Fatty acid + Sphinganine (R06518, EC 3.5.1.23). Catalysed by dihydroceramidase: 107680329; acid ceramidase: asah1b, asah1a, 107661433, 107702269; neutral ceramidase: asah2.
  Sphinganine => Sphinganine 1-phosphate. ATP + Sphinganine <=> ADP + Sphinganine 1-phosphate (R02976, EC 2.7.1.91). Catalysed by sphingosine kinase: 107677335, 107696311, 107700765, sphk1, 107704932.
  Sphinganine 1-phosphate => Ethanolamine phosphate. Sphinganine 1-phosphate <=> Ethanolamine phosphate + Hexadecanal (R02464, EC 4.1.2.27). Catalysed by sphinganine-1-phosphate aldolase: 107655444, 107666355.
  Sphinganine 1-phosphate => Sphinganine. Sphinganine 1-phosphate + H2O <=> Sphinganine + Orthophosphate (R06520, EC 3.1.3.4). Catalysed by phospholipid phosphatase: plpp2a (107655856), 107657212, plpp1b (107661519), 107661820, 107667850, 107670514, 107676990, plpp1a (107685150), 107686491, 107697342, 107699401, 107704593; sphingosine-1-phosphate phosphatase 1: sgpp1b (107654933), 107683631, 107697306, 107701492; sphingosine-1-phosphate phosphotase 2: 107669878, sgpp2 (107670120).
  Phytoceramide => Phytosphingosine. Phytoceramide + H2O <=> Fatty acid + Phytosphingosine (R06528, EC 3.5.1.23). Catalysed by acid ceramidase: asah1b, asah1a, 107661433, 107702269; neutral ceramidase: asah2.
  N-Acylsphingosine => Ceramide 1-phosphate. ATP + N-Acylsphingosine <=> ADP + Ceramide 1-phosphate (R01495, EC 2.7.1.138). Catalysed by ceramide kinase: cerk (107666216), 107668552, 107689729, 107695826.
  Ceramide 1-phosphate => N-Acylsphingosine. Ceramide 1-phosphate + H2O <=> N-Acylsphingosine + Orthophosphate (R06522, EC 3.1.3.4). Catalysed by phospholipid phosphatase: plpp2a, 107657212, plpp1b, 107661820, 107667850, 107670514, 107676990, plpp1a, 107686491, 107697342, 107699401, 107704593; sphingosine-1-phosphate phosphatase 1: sgpp1b, 107683631, 107697306, 107701492; sphingosine-1-phosphate phosphotase 2: 107669878, sgpp2.
  Galactosylceramide => N-Acylsphingosine. Galactosylceramide + H2O <=> D-Galactose + N-Acylsphingosine (R03617, EC 3.2.1.46). Catalysed by galactosylceramidase: 107668594, 107671107, galca (107678679).
  Sphingomyelin => N-Acylsphingosine. Sphingomyelin + H2O <=> N-Acylsphingosine + Choline phosphate (R02541, EC 3.1.4.12). Catalysed by sphingomyelin phosphodiesterase: smpd1 (107685009), 107701086; sphingomyelin phosphodiesterase 2: smpd2b (107666062), 107673059, smpd2 (107696415), smpd2a (107696962); sphingomyelin phosphodiesterase 3: 107654155, smpd5 (107673347), 107674990; sphingomyelin phosphodiesterase 4: 107685262, 107700779; ectonucleotide pyrophosphatase/phosphodiesterase family member 7: 107665343, 107684149, 107695665, 107702441.
  N-Acylsphingosine <=> Sphingomyelin. N-Acylsphingosine + Phosphatidylcholine <=> Sphingomyelin + 1,2-Diacyl-sn-glycerol (R08969, EC 2.7.8.27). Catalysed by sphingomyelin synthase / ceramide phosphoethanolamine synthase / phosphatidylethanolamine phospholipase C: 107654047, 107670842, 107673184, sgms2a (107675923), 107684311, 107695526, 107702172.
  N-Acylsphingosine => Ceramide phosphoethanolamine. Phosphatidylethanolamine + N-Acylsphingosine <=> Ceramide phosphoethanolamine + 1,2-Diacyl-sn-glycerol (R13541, EC 2.7.8.48). Catalysed by sphingomyelin synthase / ceramide phosphoethanolamine synthase / phosphatidylethanolamine phospholipase C: 107654047, 107670842, 107673184, sgms2a, 107684311, 107695526, 107702172; ceramide phosphoethanolamine synthase / phosphatidylethanolamine phospholipase C: samd8b (107659686), samd8a (107663302), 107676412.
  Digalactosylceramide => Galactosylceramide. Digalactosylceramide + H2O <=> Galactosylceramide + D-Galactose (R04019, EC 3.2.1.22). Catalysed by alpha-galactosidase: gla (107680946).
  Sulfatide => Galactosylceramide. Sulfatide + H2O <=> Galactosylceramide + Sulfate (R04856, EC 3.1.6.8). Catalysed by arylsulfatase A: arsa (107686541).
  Digalactosylceramide => Digalactosylceramide sulfate. 3'-Phosphoadenylyl sulfate + Digalactosylceramide <=> Adenosine 3',5'-bisphosphate + Digalactosylceramide sulfate (R05105, EC 2.8.2.11). Catalysed by galactosylceramide sulfotransferase: 107653284, 107653765, 107668734, 107677333, 107692021, 107696343.
  Sphingosine => N-Acylsphingosine. Acyl-CoA + Sphingosine <=> CoA + N-Acylsphingosine (R01496, EC 2.3.1.291, 2.3.1.297, 2.3.1.298, 2.3.1.299). Catalysed by sphingoid base N-stearoyltransferase: 107698599, 107702637; sphingoid base N-palmitoyltransferase: 107677898, 107694004, 107698577; very-long-chain ceramide synthase: 107660386, 107678801, 107688996, 107689165, 107693338, 107696307, 107702624; very-long-chain ceramide synthase / ultra-long-chain ceramide synthase: 107662258, 107662883, 107686553, 107692405.
  Sphingosine => Psychosine. UDP-alpha-D-galactose + Sphingosine <=> UDP + Psychosine (R01928, EC 2.4.1.47). Catalysed by ceramide galactosyltransferase: 107656191, 107702381.
  Psychosine => Sphingosine. Psychosine + H2O <=> D-Galactose + Sphingosine (R13179, EC 3.2.1.46). Catalysed by galactosylceramidase: 107668594, 107671107, galca.
  Glucosylceramide => N-Acylsphingosine. Glucosylceramide + H2O <=> D-Glucose + N-Acylsphingosine (R01498, EC 3.2.1.45). Catalysed by glucosylceramidase: 107673025, 107685577; non-lysosomal glucosylceramidase: 107669061, gba2 (107691919).
  Lactosylceramide => Glucosylceramide. Lactosylceramide + H2O <=> Glucosylceramide + D-Galactose (R03355, EC 3.2.1.23). Catalysed by beta-galactosidase: glb1 (107703858).
  Lactosylceramide => Lactosylceramide sulfate. 3'-Phosphoadenylyl sulfate + Lactosylceramide <=> Adenosine 3',5'-bisphosphate + Lactosylceramide sulfate (R12960, EC 2.8.2.11). Catalysed by galactosylceramide sulfotransferase: 107653284, 107653765, 107668734, 107677333, 107692021, 107696343.
  Lactosylceramide sulfate => Lactosylceramide. Lactosylceramide sulfate + H2O <=> Lactosylceramide + Sulfate (R12961, EC 3.1.6.8). Catalysed by arylsulfatase A: arsa.
  Lactosylceramide sulfate => Gangliotriaosylceramide-II3 sulfate. UDP-N-acetyl-D-galactosamine + Lactosylceramide sulfate <=> UDP + Gangliotriaosylceramide-II3 sulfate (R12962, EC 2.4.1.92). Catalysed by (N-Acetylneuraminyl)-galactosylglucosylceramide N-acetylgalactosaminyltransferase: 107667298, b4galnt2.1 (107667748), 107673615, 107681939, 107695798.
  Gangliotriaosylceramide-II3 sulfate => Lactosylceramide sulfate. Gangliotriaosylceramide-II3 sulfate + H2O <=> Lactosylceramide sulfate + N-Acetyl-D-galactosamine (R12963, EC 3.2.1.52). Catalysed by hexosaminidase: 107655935, hexa (107662459), 107700931.
  Sphingosine 1-phosphate => Sphingosine. Sphingosine 1-phosphate + H2O <=> Sphingosine + Orthophosphate (R06521, EC 3.1.3.4). Catalysed by phospholipid phosphatase: plpp2a, 107657212, plpp1b, 107661820, 107667850, 107670514, 107676990, plpp1a, 107686491, 107697342, 107699401, 107704593; sphingosine-1-phosphate phosphatase 1: sgpp1b, 107683631, 107697306, 107701492; sphingosine-1-phosphate phosphotase 2: 107669878, sgpp2.
  GM4 => Galactosylceramide. Galactosylceramide + N-Acetylneuraminate <=> GM4 + H2O (R04018, EC 3.2.1.18). Catalysed by sialidase-1: 107677466, 107677467, 107694326, 107694358; sialidase-2/3/4: neu4 (107662591), 107681093, 107681103, 107703493, neu3.2 (107703552), 107703553.
  Globoside => alpha-D-Galactosyl-(1->4)-beta-D-galactosyl-(1->4)-beta-D-glucosyl-(1<->1)-ceramide. alpha-D-Galactosyl-(1->4)-beta-D-galactosyl-(1->4)-beta-D-glucosyl-(1<->1)-ceramide + N-Acetyl-D-galactosamine <=> Globoside + H2O (R04184, EC 3.2.1.52). Catalysed by hexosaminidase: 107655935, hexa, 107700931.
  alpha-D-Galactosyl-(1->4)-beta-D-galactosyl-(1->4)-beta-D-glucosyl-(1<->1)-ceramide => Lactosylceramide. alpha-D-Galactosyl-(1->4)-beta-D-galactosyl-(1->4)-beta-D-glucosyl-(1<->1)-ceramide + H2O <=> D-Galactose + Lactosylceramide (R03618, EC 3.2.1.22). Catalysed by alpha-galactosidase: gla.
  D-Galactosyl-N-acetyl-D-galactosaminyl-(N-acetylneuraminyl)-D-galactosyl-D-glucosylceramide => N-Acetyl-D-galactosaminyl-(N-acetylneuraminyl)-D-galactosyl-D-glucosylceramide. D-Galactosyl-N-acetyl-D-galactosaminyl-(N-acetylneuraminyl)-D-galactosyl-D-glucosylceramide + H2O <=> N-Acetyl-D-galactosaminyl-(N-acetylneuraminyl)-D-galactosyl-D-glucosylceramide + D-Galactose (R04633, EC 3.2.1.23). Catalysed by beta-galactosidase: glb1.
  N-Acetyl-D-galactosaminyl-(N-acetylneuraminyl)-D-galactosyl-D-glucosylceramide => GM3. N-Acetyl-D-galactosaminyl-(N-acetylneuraminyl)-D-galactosyl-D-glucosylceramide + H2O <=> GM3 + N-Acetyl-D-galactosamine (R04586, EC 3.2.1.52). Catalysed by hexosaminidase: 107655935, hexa, 107700931.
  GM3 => Lactosylceramide. Lactosylceramide + N-Acetylneuraminate <=> GM3 + H2O (R03491, EC 3.2.1.18). Catalysed by sialidase-1: 107677466, 107677467, 107694326, 107694358; sialidase-2/3/4: neu4, 107681093, 107681103, 107703493, neu3.2, 107703553.
  GA1 => GA2. GA1 + H2O <=> GA2 + D-Galactose (R05112, EC 3.2.1.23). Catalysed by beta-galactosidase: glb1.
  GA2 => Lactosylceramide. GA2 + H2O <=> Lactosylceramide + N-Acetyl-D-galactosamine (R03492, EC 3.2.1.52). Catalysed by hexosaminidase: 107655935, hexa, 107700931.
  D-Glucosylsphingosine => Sphingosine. D-Glucosylsphingosine + H2O <=> D-Glucose + Sphingosine (R13178, EC 3.2.1.45). Catalysed by glucosylceramidase: 107673025, 107685577; non-lysosomal glucosylceramidase: 107669061, gba2.

Other genes on the map:
  107660221: prosaposin-like [K12382]
  sftpba (107688118): prosaposin-like [K12382]
  psap (107702686): prosaposin isoform X1 [K12382]
  107655367: ganglioside GM2 activator-like [K12383]
  107664730: ganglioside GM2 activator-like [K12383]

The pathway described above: Sphingolipid metabolism - Sinocyclocheilus anshuiensis
KEGG pathway sanh00600
Class: Metabolism > Lipid metabolism

Modules complete in this genome:
  Lactosylceramide biosynthesis (M00066)
  Sphingosine biosynthesis (M00099)
  Sphingosine degradation (M00100)
  Sulfoglycolipids biosynthesis, ceramide/1-alkyl-2-acylglycerol => sulfatide/seminolipid (M00067)
  Ceramide biosynthesis (M00094)
